Organism: Trichophyton tonsurans CBS 112818. Proteins placed by automatic annotation (unreviewed entries).

Sub-pathway: N-acetyl-alpha-D-glucosamine 1-phosphate from alpha-D-glucosamine 6-phosphate (route I)
Step 1 of 2: glucosamine-phosphate N-acetyltransferase (EC 2.3.1.4). Genes: TESG_06274 (F2S5R3), TESG_07237 (F2S8K8)
  D-glucosamine 6-phosphate + acetyl-CoA = N-acetyl-D-glucosamine 6-phosphate + CoA + H(+) [RHEA:10292]
Step 2 of 2: phosphoacetylglucosamine mutase (EC 5.4.2.3). Genes: TESG_07726 (F2SA49)
  N-acetyl-alpha-D-glucosamine 1-phosphate = N-acetyl-D-glucosamine 6-phosphate [RHEA:23804]

Sub-pathway: alpha-D-glucosamine 6-phosphate from D-fructose 6-phosphate
Step 1 of 1: glutamine--fructose-6-phosphate transaminase (isomerizing) (EC 2.6.1.16). Genes: TESG_04339 (F2S015)
  D-fructose 6-phosphate + L-glutamine = D-glucosamine 6-phosphate + L-glutamate [RHEA:13237]

Pathway: UDP-N-acetyl-alpha-D-glucosamine biosynthesis (nucleotide-sugar biosynthesis) in Trichophyton tonsurans CBS 112818.
